EMBL GEMs Zhongshania aliphaticivorans SM2: Fatty Acid Degradation
Organism: Zhongshania aliphaticivorans SM2
3 reactions and 6 genes.
The model file names no subsystems; reactions are grouped by the subsystem or pathway that their identifiers have in BiGG, VMH, KEGG or MetaCyc, so a group may be only a fragment of its pathway.

1. Acyl-CoA dehydrogenase (butanoyl-CoA), EC 1.3.99.2
   Crotonoyl-CoA + H+ + Nicotinamide adenine dinucleotide - reduced → Butanoyl-CoA + Nicotinamide adenine dinucleotide  (cytosol)
   Genes: AZF00_RS04520 or AZF00_RS11545

2. Acyl-CoA dehydrogenase (hexanoyl-CoA), EC 1.3.1.44
   H+ + Trans-Hex-2-enoyl-CoA + Nicotinamide adenine dinucleotide - reduced → Hexanoyl-CoA (n-C6:0CoA) + Nicotinamide adenine dinucleotide  (cytosol)
   Genes: AZF00_RS04520 or AZF00_RS11545 or AZF00_RS00615

3. Fatty acid  CoA ligase  tetradecanoate
   ATP + Coenzyme A + Tetradecanoate (n-C14:0) → AMP + Diphosphate + Tetradecanoyl-CoA (n-C14:0CoA)  (cytosol)
   Genes: AZF00_RS03980 or AZF00_RS08075 or AZF00_RS05245